Fatty acid activation in Bifidobacterium saguini DSM 23967
Subsystem of EMBL GEMs Bifidobacterium saguini DSM 23967, a genome-scale metabolic model of Bifidobacterium saguini DSM 23967. It holds 3 reactions and 1 gene.
The model file names no subsystems; reactions are grouped by the subsystem or pathway that their identifiers have in BiGG, VMH, KEGG or MetaCyc, so a group may be only a fragment of its pathway.

reaction | equation | compartment | EC | gene rule | PMID
FACOAL160: Fatty acid  CoA ligase  hexadecanoate | ATP + CoA + Hexadecanoate (n-C16:0) → AMP + Palmitoyl-CoA (n-C16:0CoA) + Diphosphate | cytosol | 6.2.1.3 | WP_033891521.1 | -
FACOAL180: Fatty acid  CoA ligase  octadecanoate | ATP + CoA + Octadecanoate (n-C18:0) → AMP + Diphosphate + Stearoyl-CoA (n-C18:0CoA) | cytosol | 6.2.1.3 | - | -
FACOAL80: Fatty-acid--CoA ligase (octanoate) | ATP + CoA + Octanoate (n-C8:0) → AMP + Octanoyl-CoA (n-C8:0CoA) + Diphosphate | cytosol | 6.2.1.3 | - | -